# Cysteine and methionine metabolism - Sylvia atricapilla (blackcap)
KEGG pathway sati00270
Organism: Sylvia atricapilla (blackcap) (Eukaryotes > Animals > Birds > Passeriformes)
Projected from a reference pathway through KEGG orthologs, so not all of it need apply to this organism.
Only part of this genome's gene assignments is listed here.
Class: Metabolism > Amino acid metabolism

[Methionine salvage pathway (module M00034, complete in this genome)]
1) L-Methionine => S-Adenosyl-L-methionine. Orthophosphate + Diphosphate + S-Adenosyl-L-methionine <=> ATP + L-Methionine + H2O (R00177, EC 2.5.1.6). Catalysed by S-adenosylmethionine synthetase: MAT1A (136364305), MAT2B (136367395), MAT2A (136372459).
2) S-Adenosyl-L-methionine => S-Adenosylmethioninamine. S-Adenosyl-L-methionine + H+ <=> S-Adenosylmethioninamine + CO2 (R00178, EC 4.1.1.50). Catalysed by S-adenosylmethionine decarboxylase: AMD1 (136359012).
3) S-Adenosylmethioninamine => 5'-Methylthioadenosine. S-Adenosylmethioninamine + Putrescine <=> 5'-Methylthioadenosine + Spermidine (R01920, EC 2.5.1.16). Catalysed by spermidine synthase: SRM (136370772).
4) 5'-Methylthioadenosine => 5-Methylthio-D-ribose. Reaction R01401.
5) 5-Methylthio-D-ribose => S-Methyl-5-thio-D-ribose 1-phosphate. Reaction R04143.
Alternative to steps 4-5: 5'-Methylthioadenosine => S-Methyl-5-thio-D-ribose 1-phosphate. 5'-Methylthioadenosine + Orthophosphate <=> Adenine + S-Methyl-5-thio-D-ribose 1-phosphate (R01402, EC 2.4.2.28). Catalysed by 5'-methylthioadenosine phosphorylase: MTAP (136373650); purine-nucleoside/S-methyl-5'-thioadenosine phosphorylase / adenosine deaminase: LACC1 (136357774).
6) S-Methyl-5-thio-D-ribose 1-phosphate <=> S-Methyl-5-thio-D-ribulose 1-phosphate (R04420, EC 5.3.1.23). Catalysed by methylthioribose-1-phosphate isomerase: MRI1 (136374878).
7) S-Methyl-5-thio-D-ribulose 1-phosphate => 2,3-Diketo-5-methylthiopentyl-1-phosphate. S-Methyl-5-thio-D-ribulose 1-phosphate <=> 2,3-Diketo-5-methylthiopentyl-1-phosphate + H2O (R07392, EC 4.2.1.109). Catalysed by methylthioribulose-1-phosphate dehydratase: APIP (136362474).
8) 2,3-Diketo-5-methylthiopentyl-1-phosphate => 2-Hydroxy-3-keto-5-methylthiopentenyl-1-phosphate. Reaction R07393.
9) 2-Hydroxy-3-keto-5-methylthiopentenyl-1-phosphate => 1,2-Dihydroxy-5-(methylthio)pent-1-en-3-one. Reaction R07394.
Alternative to steps 8-9: 2,3-Diketo-5-methylthiopentyl-1-phosphate => 1,2-Dihydroxy-5-(methylthio)pent-1-en-3-one. 2,3-Diketo-5-methylthiopentyl-1-phosphate + H2O <=> 1,2-Dihydroxy-5-(methylthio)pent-1-en-3-one + Orthophosphate (R07395, EC 3.1.3.77). Catalysed by enolase-phosphatase E1: ENOPH1 (136360673).
10) 1,2-Dihydroxy-5-(methylthio)pent-1-en-3-one => 4-Methylthio-2-oxobutanoic acid. 1,2-Dihydroxy-5-(methylthio)pent-1-en-3-one + Oxygen <=> 4-Methylthio-2-oxobutanoic acid + Formate (R07364, EC 1.13.11.54). Catalysed by 1,2-dihydroxy-3-keto-5-methylthiopentene dioxygenase: ADI1 (136358814).
11) 4-Methylthio-2-oxobutanoic acid => L-Methionine. 4-Methylthio-2-oxobutanoic acid + L-Glutamate <=> L-Methionine + 2-Oxoglutarate (R07396, EC 2.6.1.5). Catalysed by tyrosine aminotransferase: TAT (136366360).

[Methionine degradation (module M00035, partly present)]
1) L-Methionine => S-Adenosyl-L-methionine. Reaction R00177 (MAT1A, MAT2B, MAT2A), as in step 1 of module M00034.
2) S-Adenosyl-L-methionine => S-Adenosyl-L-homocysteine. S-Adenosyl-L-methionine + DNA cytosine <=> S-Adenosyl-L-homocysteine + 5-Methylcytosine in DNA (R04858, EC 2.1.1.37). Catalysed by DNA (cytosine-5)-methyltransferase 3: DNMT3A (136358641).
3) S-Adenosyl-L-homocysteine => L-Homocysteine. S-Adenosyl-L-homocysteine + H2O <=> Adenosine + L-Homocysteine (R00192, EC 3.13.2.1). Catalysed by adenosylhomocysteinase: AHCYL2 (136361181), AHCY (136368370), AHCYL1 (136371578).
4) L-Serine + L-Homocysteine => L-Cystathionine. Reaction R01290.

[Further reactions]
L-Cystathionine => L-Homocysteine. L-Cystathionine + H2O <=> L-Homocysteine + Ammonia + Pyruvate (R01286, EC 4.4.1.13). Catalysed by kynurenine---oxoglutarate transaminase / cysteine-S-conjugate beta-lyase / glutamine---phenylpyruvate transaminase: KYAT3 (136364956), KYAT1 (136369702).
L-Homocysteine => L-Methionine. 5-Methyltetrahydrofolate + L-Homocysteine <=> Tetrahydrofolate + L-Methionine (R00946, EC 2.1.1.13). Catalysed by 5-methyltetrahydrofolate--homocysteine methyltransferase: MTR (136359238).
L-Cystathionine <=> L-Cysteine. L-Cystathionine + H2O <=> L-Cysteine + Ammonia + 2-Oxobutanoate (R01001, EC 4.4.1.1). Catalysed by cystathionine gamma-lyase: 136365046, 136365053.
4-Methylthio-2-oxobutanoic acid => L-Methionine. L-Methionine + H2O + Oxygen <=> 4-Methylthio-2-oxobutanoic acid + Ammonia + Hydrogen peroxide (R00648, EC 1.4.3.2). Catalysed by L-amino-acid oxidase: IL4I1 (136373401).
S-Adenosyl-L-methionine => S-Adenosyl-L-homocysteine. S-Adenosyl-L-methionine + Glycine <=> S-Adenosyl-L-homocysteine + Sarcosine (R00367, EC 2.1.1.20). Catalysed by glycine N-methyltransferase: GNMT (136359786).
S-Adenosylmethioninamine => 5'-Methylthioadenosine. S-Adenosylmethioninamine + Spermidine <=> 5'-Methylthioadenosine + Spermine (R02869, EC 2.5.1.22). Catalysed by spermine synthase: SMS (136358108).
1,2-Dihydroxy-5-(methylthio)pent-1-en-3-one => 3-(Methylthio)propanoate. 1,2-Dihydroxy-5-(methylthio)pent-1-en-3-one + Oxygen <=> 3-(Methylthio)propanoate + Formate + CO (R07363, EC 1.13.11.53). Catalysed by 1,2-dihydroxy-3-keto-5-methylthiopentene dioxygenase: ADI1.
L-Homocysteine => L-Methionine. Betaine + L-Homocysteine <=> N,N-Dimethylglycine + L-Methionine (R02821, EC 2.1.1.5). Catalysed by betaine-homocysteine S-methyltransferase: 136374647.
2-Oxobutanoate <=> (S)-2-Aminobutanoate. (S)-2-Aminobutanoate + 2-Oxoglutarate <=> 2-Oxobutanoate + L-Glutamate (R10991, EC 2.6.1.42). Catalysed by branched-chain amino acid aminotransferase: BCAT1 (136361523).
(S)-2-Aminobutanoate => gamma-L-Glutamyl-L-2-aminobutyrate. ATP + L-Glutamate + (S)-2-Aminobutanoate <=> ADP + Orthophosphate + gamma-L-Glutamyl-L-2-aminobutyrate (R10993, EC 6.3.2.2). Catalysed by glutamate---cysteine ligase catalytic subunit: GCLC (136358855); glutamate---cysteine ligase regulatory subunit: GCLM (136364988).
gamma-L-Glutamyl-L-2-aminobutyrate => Ophthalmate. ATP + gamma-L-Glutamyl-L-2-aminobutyrate + Glycine <=> ADP + Orthophosphate + Ophthalmate (R10994, EC 6.3.2.3). Catalysed by glutathione synthase: GSS (136368387).
2-Oxobutanoate <=> (S)-2-Aminobutanoate. L-Alanine + 2-Oxobutanoate <=> Pyruvate + (S)-2-Aminobutanoate (R10992, EC 2.6.1.44). Catalysed by alanine-glyoxylate transaminase / (R)-3-amino-2-methylpropionate-pyruvate transaminase: AGXT2 (136374210).
L-Cysteine <=> Pyruvate. L-Cysteine + H2O <=> Hydrogen sulfide + Pyruvate + Ammonia (R00782, EC 4.4.1.1, 4.4.1.13). Catalysed by kynurenine---oxoglutarate transaminase / cysteine-S-conjugate beta-lyase / glutamine---phenylpyruvate transaminase: KYAT3, KYAT1; cystathionine gamma-lyase: 136365046, 136365053.
L-Cysteine => 3-Sulfino-L-alanine. L-Cysteine + Oxygen <=> 3-Sulfino-L-alanine (R00893, EC 1.13.11.20). Catalysed by cysteine dioxygenase: CDO1 (136374452).
3-Sulfino-L-alanine => 3-Sulfinylpyruvate. 3-Sulfino-L-alanine + 2-Oxoglutarate <=> 3-Sulfinylpyruvate + L-Glutamate (R02619, EC 2.6.1.1). Catalysed by aspartate aminotransferase, cytoplasmic: GOT1 (136364127); aspartate aminotransferase, mitochondrial: GOT2 (136366569).
L-Cysteine <=> Mercaptopyruvate. L-Cysteine + 2-Oxoglutarate <=> Mercaptopyruvate + L-Glutamate (R00895, EC 2.6.1.3). Catalysed by cysteine transaminase: CISD1 (136364362).
Mercaptopyruvate => 3-Mercaptolactate. 3-Mercaptolactate + NAD+ <=> Mercaptopyruvate + NADH + H+ (R03104, EC 1.1.1.27). Catalysed by L-lactate dehydrogenase: LDHB (136361602), 136362405.
Mercaptopyruvate => Pyruvate. Mercaptopyruvate + Thioredoxin <=> Hydrogen sulfide + Pyruvate + Thioredoxin disulfide (R03105, EC 2.8.1.2). Catalysed by thiosulfate/3-mercaptopyruvate sulfurtransferase: MPST (136361923), 136361925.
L-Cysteine <=> Mercaptopyruvate. L-Cysteine + 2-Oxoglutarate <=> Mercaptopyruvate + Glutamate (R00896, EC 2.6.1.1). Catalysed by aspartate aminotransferase, cytoplasmic: GOT1; aspartate aminotransferase, mitochondrial: GOT2.
L-Cysteate <=> 3-Sulfopyruvate. L-Cysteate + 2-Oxoglutarate <=> 3-Sulfopyruvate + L-Glutamate (R02433, EC 2.6.1.1). Catalysed by aspartate aminotransferase, cytoplasmic: GOT1; aspartate aminotransferase, mitochondrial: GOT2.
L-Cystine => Thiocysteine. L-Cystine + H2O <=> Pyruvate + Ammonia + Thiocysteine (R02408, EC 4.4.1.1, 4.4.1.13). Catalysed by kynurenine---oxoglutarate transaminase / cysteine-S-conjugate beta-lyase / glutamine---phenylpyruvate transaminase: KYAT3, KYAT1; cystathionine gamma-lyase: 136365046, 136365053.
L-Serine => Dehydroalanine. L-Serine <=> Dehydroalanine + H2O (R00590, EC 4.3.1.17). Catalysed by L-serine/L-threonine ammonia-lyase: SDSL (136368872).
O-Phospho-L-serine <=> 3-Phosphonooxypyruvate. O-Phospho-L-serine + 2-Oxoglutarate <=> 3-Phosphonooxypyruvate + L-Glutamate (R04173, EC 2.6.1.52). Catalysed by phosphoserine aminotransferase: PSAT1 (136373984).
3-Phosphonooxypyruvate <=> 3-Phospho-D-glycerate. 3-Phospho-D-glycerate + NAD+ <=> 3-Phosphonooxypyruvate + NADH + H+ (R01513, EC 1.1.1.95). Catalysed by D-3-phosphoglycerate dehydrogenase / 2-oxoglutarate reductase: PHGDH (136364789).
(2R)-3-Sulfolactate <=> 3-Sulfopyruvate. (2R)-3-Sulfolactate + NAD+ <=> 3-Sulfopyruvate + NADH + H+ (R07136, EC 1.1.1.37). Catalysed by malate dehydrogenase: MDH1 (136359633); malate dehydrogenase: MDH2 (136370034).

[Modules complete in this genome]
Methionine salvage pathway (M00034)
